Heme A biosynthesis in Shouchella lehensis G1

Class: Porphyrin-containing compound metabolism. Proteins placed by automatic annotation (unreviewed entries).

Sub-pathway: heme A from heme O
Step 1 of 1: heme a synthase (EC 1.17.99.9). Genes: ctaA (BleG1_2377, A0A060LYV8)
  Fe(II)-heme o + 2 A + H2O = Fe(II)-heme a + 2 AH2 [RHEA:63388]
